Pathway: Methane metabolism - Natrinema versiforme
KEGG pathway nvr00680
Organism: Natrinema versiforme (Prokaryotes > Archaea > Methanobacteriota > Natrinema)
Derived from the reference map by orthology, which does not show that the pathway is active here.
Class: Metabolism > Energy metabolism

Methane is metabolized principally by methanotrophs and methanogens in the global carbon cycle. Methanotrophs consume methane as the only source of carbon, while methanogens produce methane as a metabolic byproduct. Methylotrophs, which are microorganisms that can obtain energy for growth by oxidizing one-carbon compounds, such as methanol and methane, are situated between methanotrophs and methanogens. Methanogens can obtain energy for growth by converting a limited number of substrates to methane under anaerobic conditions. Three types of methanogenic pathways are known: CO2 to methane, methanol to methane, and acetate to methane. Methanogens use 2-mercaptoethanesulfonate (CoM; coenzyme M) as the terminal methyl carrier in methanogenesis and have four enzymes for CoM biosynthesis. Coenzyme B-Coenzyme M heterodisulfide reductase (Hdr), requiring for the final reaction steps of methanogenic pathway, is divided into two types: cytoplasmic HdrABC in most methanogens and membrane-bound HdrED in Methanosarcina species. In methanotrophs and methyltrophs methane is oxidized to form formaldehyde, which is at the diverging point for further oxidation to CO2 for energy source and assimilation for biosynthesis. There are three pathways that convert formaldehyde to C2 or C3 compounds: serine pathway, ribulose monophosphate pathway, and xylulose monophosphate pathway. The first two pathways are found in prokaryotes and the third is found in yeast. As a special case of methylotrophs, various amines can be used as carbon sources in trimethylamine metabolism.

## F420 biosynthesis, archaea (module M00378, complete in this genome)
Step 1: 5-Amino-6-(1-D-ribitylamino)uracil => 5-Amino-5-(4-hydroxybenzyl)-6-(D-ribitylimino)-5,6-dihydrouracil. 5-Amino-6-(1-D-ribitylamino)uracil + L-Tyrosine + S-Adenosyl-L-methionine <=> 5-Amino-5-(4-hydroxybenzyl)-6-(D-ribitylimino)-5,6-dihydrouracil + Iminoglycine + L-Methionine + 5'-Deoxyadenosine (R12161, EC 2.5.1.147). Catalysed by 5-amino-6-(D-ribitylamino)uracil---L-tyrosine 4-hydroxyphenyl transferase: cofH (FEJ81_14745), cofH (FEJ81_22750).
Step 2: 5-Amino-5-(4-hydroxybenzyl)-6-(D-ribitylimino)-5,6-dihydrouracil => 7,8-Didemethyl-8-hydroxy-5-deazariboflavin. 5-Amino-5-(4-hydroxybenzyl)-6-(D-ribitylimino)-5,6-dihydrouracil + S-Adenosyl-L-methionine <=> 7,8-Didemethyl-8-hydroxy-5-deazariboflavin + Ammonia + L-Methionine + 5'-Deoxyadenosine (R12162, EC 4.3.1.32). Catalysed by 7,8-didemethyl-8-hydroxy-5-deazariboflavin synthase: cofG (FEJ81_14715).
Step 3: New starting compound: (2S)-2-Phospholactate => (2S)-Lactyl-2-diphospho-5'-guanosine. (2S)-2-Phospholactate + GTP <=> (2S)-Lactyl-2-diphospho-5'-guanosine + Diphosphate (R09397, EC 2.7.7.68). Catalysed by 2-phospho-L-lactate/phosphoenolpyruvate guanylyltransferase: cofC (FEJ81_14710).
Step 4: (2S)-Lactyl-2-diphospho-5'-guanosine + 7,8-Didemethyl-8-hydroxy-5-deazariboflavin => Coenzyme F420-0. 7,8-Didemethyl-8-hydroxy-5-deazariboflavin + (2S)-Lactyl-2-diphospho-5'-guanosine <=> Coenzyme F420-0 + GMP (R09398, EC 2.7.8.28). Catalysed by LPPG:FO 2-phospho-L-lactate transferase: FEJ81_10100.
Step 5: Coenzyme F420-0 => Coenzyme F420-1. Coenzyme F420-0 + GTP + L-Glutamate <=> Coenzyme F420-1 + GDP + Orthophosphate (R09399, EC 6.3.2.31). Catalysed by coenzyme F420-0:L-glutamate ligase / coenzyme F420-1:gamma-L-glutamate ligase: FEJ81_01425.
Step 6: Coenzyme F420-1 => Coenzyme F420. Coenzyme F420-1 + GTP + L-Glutamate <=> Coenzyme F420 + GDP + Orthophosphate (R09400, EC 6.3.2.34). Catalysed by coenzyme F420-0:L-glutamate ligase / coenzyme F420-1:gamma-L-glutamate ligase: FEJ81_01425.

## Formaldehyde assimilation, serine pathway (module M00346, partly present)
Step 1: Glycine => L-Serine. 5,10-Methylenetetrahydrofolate + Glycine + H2O <=> Tetrahydrofolate + L-Serine (R00945, EC 2.1.2.1). Catalysed by glycine hydroxymethyltransferase: FEJ81_00125, FEJ81_11420.
Step 2: L-Serine => Hydroxypyruvate. L-Serine + Glyoxylate <=> Hydroxypyruvate + Glycine (R00588, EC 2.6.1.45). Catalysed by alanine-glyoxylate transaminase / serine-glyoxylate transaminase / serine-pyruvate transaminase: FEJ81_10275.
Step 3: Hydroxypyruvate => D-Glycerate. Reaction R01388. No gene is listed for this step.
Step 4: D-Glycerate => 2-Phospho-D-glycerate. D-Glycerate + ATP <=> 2-Phospho-D-glycerate + ADP (R08572, EC 2.7.1.165). Catalysed by glycerate 2-kinase: FEJ81_15400.
Step 5: 2-Phospho-D-glycerate <=> Phosphoenolpyruvate. 2-Phospho-D-glycerate <=> Phosphoenolpyruvate + H2O (R00658, EC 4.2.1.11). Catalysed by enolase 1/2/3: FEJ81_08665.
Step 6: Phosphoenolpyruvate => Oxaloacetate. Orthophosphate + Oxaloacetate <=> H2O + Phosphoenolpyruvate + CO2 (R00345, EC 4.1.1.31). Catalysed by phosphoenolpyruvate carboxylase: FEJ81_08890.
Step 7: Oxaloacetate => (S)-Malate. (S)-Malate + NAD+ <=> Oxaloacetate + NADH + H+ (R00342, EC 1.1.1.37). Catalysed by malate dehydrogenase: FEJ81_18315.
Step 8: (S)-Malate => L-Malyl-CoA. Reaction R01256. No gene is listed for this step.
Step 9: L-Malyl-CoA => Glyoxylate. Reaction R00473. No gene is listed for this step.
Step 10: Glyoxylate => Glycine. Reaction R00588 (FEJ81_10275), as in step 2 of module M00346.

## Serine biosynthesis, glycerate-3P => serine (module M00020, partly present)
Step 1: 3-Phospho-D-glycerate => 3-Phosphonooxypyruvate. 3-Phospho-D-glycerate + NAD+ <=> 3-Phosphonooxypyruvate + NADH + H+ (R01513, EC 1.1.1.95). Catalysed by D-3-phosphoglycerate dehydrogenase / 2-oxoglutarate reductase: FEJ81_00490, FEJ81_09025.
Step 2: 3-Phosphonooxypyruvate => O-Phospho-L-serine. Reaction R04173. No gene is listed for this step.
Step 3: O-Phospho-L-serine => L-Serine. O-Phospho-L-serine + H2O <=> L-Serine + Orthophosphate (R00582, EC 3.1.3.3). Catalysed by phosphoserine phosphatase: serB (FEJ81_00500).

## Further reactions
5-Formyl-5,6,7,8-tetrahydromethanopterin <=> 5,10-Methenyltetrahydromethanopterin. 5,10-Methenyltetrahydromethanopterin + H2O <=> 5-Formyl-5,6,7,8-tetrahydromethanopterin + H+ (R03464, EC 3.5.4.27). Catalysed by methenyltetrahydromethanopterin cyclohydrolase: FEJ81_04450.
5,10-Methylenetetrahydromethanopterin => 5-Methyl-5,6,7,8-tetrahydromethanopterin. 5,10-Methylenetetrahydromethanopterin + Reduced coenzyme F420 <=> 5-Methyl-5,6,7,8-tetrahydromethanopterin + Coenzyme F420 (R04464, EC 1.5.98.2). Catalysed by 5,10-methylenetetrahydromethanopterin reductase: FEJ81_01420.
Acetate <=> Acetyl-CoA. ATP + Acetate + CoA <=> AMP + Diphosphate + Acetyl-CoA (R00235, EC 6.2.1.1). Catalysed by acetyl-CoA synthetase: acs (FEJ81_12365), acs (FEJ81_12375), FEJ81_14280, FEJ81_19265, FEJ81_22560.
L-Tyrosine => Tyramine. L-Tyrosine <=> Tyramine + CO2 (R00736, EC 4.1.1.25). Catalysed by tyrosine decarboxylase / aspartate 1-decarboxylase: mfnA (FEJ81_16035).
(2R)-3-Sulfolactate => 3-Sulfopyruvate. (2R)-3-Sulfolactate + NAD+ <=> 3-Sulfopyruvate + NADH + H+ (R07136, EC 1.1.1.37). Catalysed by malate dehydrogenase: FEJ81_18315.
Glycerone phosphate <=> D-Fructose 1,6-bisphosphate. D-Fructose 1,6-bisphosphate <=> Glycerone phosphate + D-Glyceraldehyde 3-phosphate (R01068, EC 4.1.2.13). Catalysed by fructose-bisphosphate aldolase, class I: FEJ81_05020, FEJ81_13350; fructose-bisphosphate aldolase / 2-amino-3,7-dideoxy-D-threo-hept-6-ulosonate synthase: FEJ81_15780.
D-Fructose 1,6-bisphosphate => D-Fructose 6-phosphate. D-Fructose 1,6-bisphosphate + H2O <=> D-Fructose 6-phosphate + Orthophosphate (R00762, EC 3.1.3.11). Catalysed by fructose-1,6-bisphosphatase I: FEJ81_05025, FEJ81_13355.
L-Serine => 5,10-Methylenetetrahydromethanopterin. L-Serine + 5,6,7,8-Tetrahydromethanopterin <=> 5,10-Methylenetetrahydromethanopterin + Glycine + H2O (R09099, EC 2.1.2.1). Catalysed by glycine hydroxymethyltransferase: FEJ81_00125, FEJ81_11420.
2-Phospho-D-glycerate <=> 3-Phospho-D-glycerate (R01518, EC 5.4.2.12). Catalysed by 2,3-bisphosphoglycerate-independent phosphoglycerate mutase: FEJ81_14635.
Phosphoenolpyruvate => Enolpyruvoyl-2-diphospho-5'-guanosine. Phosphoenolpyruvate + GTP <=> Enolpyruvoyl-2-diphospho-5'-guanosine + Diphosphate (R12646, EC 2.7.7.105). Catalysed by 2-phospho-L-lactate/phosphoenolpyruvate guanylyltransferase: cofC.
Enolpyruvoyl-2-diphospho-5'-guanosine + 7,8-Didemethyl-8-hydroxy-5-deazariboflavin => Dehydro coenzyme F420-0. Enolpyruvoyl-2-diphospho-5'-guanosine + 7,8-Didemethyl-8-hydroxy-5-deazariboflavin <=> GMP + Dehydro coenzyme F420-0 (R12648, EC 2.7.8.28). Catalysed by LPPG:FO 2-phospho-L-lactate transferase: FEJ81_10100.
Formate => CO2. Formate + NAD+ <=> H+ + CO2 + NADH (R00519, EC 1.17.1.9). Catalysed by formate dehydrogenase major subunit: FEJ81_17550.
Acetyl-CoA => Pyruvate. 2 Reduced ferredoxin + Acetyl-CoA + CO2 + 2 H+ <=> 2 Oxidized ferredoxin + Pyruvate + CoA (R01196, EC 1.2.7.1). Catalysed by pyruvate ferredoxin oxidoreductase alpha subunit: FEJ81_13640; pyruvate ferredoxin oxidoreductase beta subunit: FEJ81_13635.
Pyruvate => Phosphoenolpyruvate. ATP + Pyruvate + H2O <=> AMP + Phosphoenolpyruvate + Orthophosphate (R00199, EC 2.7.9.2). Catalysed by pyruvate, water dikinase: ppsA (FEJ81_14170).
Coenzyme F420 => Reduced coenzyme F420. Coenzyme F420 + Hydrogen <=> Reduced coenzyme F420 (R03025, EC 1.12.98.1). Catalysed by coenzyme F420 hydrogenase subunit beta: FEJ81_18045.
Formaldehyde => Formate. Formaldehyde + NAD+ + H2O <=> Formate + NADH + H+ (R00604, EC 1.2.1.46). Catalysed by glutathione-independent formaldehyde dehydrogenase: FEJ81_13590.

## Modules complete in this genome
F420 biosynthesis, archaea (M00378)
